A KEGG organism pathway
Organism: Bacillus freudenreichii (Prokaryotes > Bacteria > Bacilli > Bacillus)
Derived from the reference map by orthology, which does not show that the pathway is active here.

Reaction sequence 1:
1. L-Serine => O-Acetyl-L-serine. L-Serine + Acetyl-CoA <=> O-Acetyl-L-serine + CoA (R00586, EC 2.3.1.30). Catalysed by serine O-acetyltransferase: cysE (NCTC4823_04118).
2. O-Acetyl-L-serine + Hydrogen sulfide => L-Cysteine. O-Acetyl-L-serine + Hydrogen sulfide <=> L-Cysteine + Acetate (R00897, EC 2.5.1.47). Catalysed by cysteine synthase: ytkP (NCTC4823_02267), cysK (NCTC4823_04139).

Further reactions:
* Sulfate <=> Adenylyl sulfate. ATP + Sulfate <=> Diphosphate + Adenylyl sulfate (R00529, EC 2.7.7.4). Catalysed by sulfate adenylyltransferase: sat (NCTC4823_02192).
* 3'-Phosphoadenylyl sulfate => Adenylyl sulfate. 3'-Phosphoadenylyl sulfate + H2O <=> Adenylyl sulfate + Orthophosphate (R00508, EC 3.1.3.7). Catalysed by bifunctional oligoribonuclease and PAP phosphatase NrnA: nrnA (NCTC4823_01358).
* Sulfite => Sulfate. Sulfite + H2O + 2 Ferricytochrome c <=> Sulfate + 2 Ferrocytochrome c + 2 H+ (R00528, EC 1.8.2.1). Catalysed by sulfite dehydrogenase (cytochrome) subunit A: NCTC4823_00058.
* O-Succinyl-L-homoserine + Hydrogen sulfide => Succinate + L-Homocysteine. O-Succinyl-L-homoserine + Hydrogen sulfide <=> L-Homocysteine + Succinate (R01288, EC 2.5.1.48). Catalysed by cystathionine gamma-synthase: metC (NCTC4823_02000), metB (NCTC4823_03282).
* Hydrogen sulfide => Polysulfide. n Hydrogen sulfide + n Quinone <=> Polysulfide + n Hydroquinone (R10152, EC 1.8.5.4). Catalysed by sulfide:quinone oxidoreductase: fccB (NCTC4823_02253).
* Thiosulfate => Sulfite. Thiosulfate + Cyanide ion <=> Sulfite + Thiocyanate (R01931, EC 2.8.1.1). Catalysed by thiosulfate/3-mercaptopyruvate sulfurtransferase: sseA (NCTC4823_02085).
* L-Homoserine => O-Succinyl-L-homoserine. Succinyl-CoA + L-Homoserine <=> CoA + O-Succinyl-L-homoserine (R01777, EC 2.3.1.46). Catalysed by homoserine O-succinyltransferase/O-acetyltransferase: metA (NCTC4823_02263).
* Alkanesulfonate => Sulfite. Alkanesulfonate + Reduced FMN + Oxygen <=> Aldehyde + FMN + Sulfite + H2O (R07210, EC 1.14.14.5). Catalysed by FMN reductase: ssuE (NCTC4823_03562).
* Methanesulfonic acid => Sulfite. Methanesulfonic acid + Reduced FMN + Oxygen <=> FMN + Sulfite + H2O + Formaldehyde (R10206, EC 1.14.14.34, 1.14.14.5). Catalysed by FMN reductase: ssuE.

Other genes on the map:
* tauA_2 (NCTC4823_02702): putative taurine ABC transporter taurine-binding protein [K15551]
* ssuC_3 (NCTC4823_02701): putative taurine ABC transporter permease [K15552]
* ssuB_4 (NCTC4823_02703): putative taurine ABC transporter ATP-binding protein [K10831; EC 7.6.2.7]
* tauA_1 (NCTC4823_02264): nitrate/sulfonate/bicarbonate ABC transporter substrate-binding protein [K15553]
* ssuA_1 (NCTC4823_03053): putative sulfonate ABC transporter, sulfonate-binding protein [K15553]
* cmpB (NCTC4823_02265): nitrate/sulfonate/bicarbonate ABC transporter permease [K15554]
* ssuC_4 (NCTC4823_03052): binding-protein-dependent transport system inner membrane protein [K15554]
* ssuB_3 (NCTC4823_02266): nitrate/sulfonate/bicarbonate ABC transporter ATP-binding protein [K15555; EC 7.6.2.14]
* ssuB_5 (NCTC4823_03051): sulfonate ABC transporter ATP-binding protein [K15555; EC 7.6.2.14]

The pathway described above: Sulfur metabolism - Bacillus freudenreichii
KEGG pathway bfd00920
Class: Metabolism > Energy metabolism

Sulfur is an essential element for life and the metabolism of organic sulfur compounds plays an important role in the global sulfur cycle. Sulfur occurs in various oxidation states ranging from +6 in sulfate to -2 in sulfide (H2S). Sulfate reduction can occur in both an energy consuming assimilatory pathway and an energy producing dissimilatory pathway. The assimilatory pathway, which is found in a wide range of organisms, produces reduced sulfur compounds for the biosynthesis of S-containing amino acids and does not lead to direct excretion of sulfide. In the dissimilatory pathway, which is restricted to obligatory anaerobic bacterial and archaeal lineages, sulfate (or sulfur) is the terminal electron acceptor of the respiratory chain producing large quantities of inorganic sulfide. Both pathways start from the activation of sulfate by reaction with ATP to form adenylyl sulfate (APS). In the assimilatory pathway APS is converted to 3'-phosphoadenylyl sulfate (PAPS) and then reduced to sulfite, and sulfite is further reduced to sulfide by the assimilatory sulfite reductase. In the dissimilatory pathway APS is directly reduced to sulfite, and sulfite is further reduced to sulfide by the dissimilatory sulfite reductase. The capacity for oxidation of sulfur is quite widespread among bacteria and archaea, comprising phototrophs and chemolithoautotrophs. The SOX (sulfur-oxidation) system is a well-known sulfur oxidation pathway and is found in both photosynthetic and non-photosynthetic sulfur-oxidizing bacteria. Green sulfur bacteria and purple sulfur bacteria carry out anoxygenic photosynthesis with reduced sulfur compounds such as sulfide and elemental sulfur, as well as thiosulfate (in some species with the SOX system), as the electron donor for photoautotrophic growth. In some chemolithoautotrophic sulfur oxidizers (such as Thiobacillus denitrificans), it has been suggested that dissimilatory sulfur reduction enzymes operate in the reverse direction, forming a sulfur oxidation pathway from sulfite to APS and then to sulfate.

Modules complete in this genome:
* Cysteine biosynthesis, serine => cysteine (M00021)
